Burkholderia mallei Bogor
=========================

Carbohydrate-active enzymes of this genome, by CAZy family (locus or protein name [GenBank protein]).
Taxonomy ID: 13373
Lineage: cellular organisms; Bacteria; Pseudomonadati; Pseudomonadota; Betaproteobacteria; Burkholderiales; Burkholderiaceae; Burkholderia; pseudomallei group
Glycoside Hydrolases (GH) in 32 proteins; GlycosylTransferases (GT) in 58 proteins; Carbohydrate Esterases (CE) in 4 proteins; Auxiliary Activitys (AA) in 3 proteins; Carbohydrate-Binding Modules (CBM) in 9 proteins

GH2
  Bogor_001962 [WPJ42304.1]
GH3
  Bogor_003596 (NagZ) [WPJ43877.1]
GH8
  Bogor_001345 (BcsZ) [WPJ41727.1]
GH13
  Bogor_004707 (TreY) [WPJ44916.1]
  Bogor_004702 (TreS) [WPJ44912.1]
GH15
  Bogor_003393 [WPJ43684.1]
GH18+CBM5+CBM5
  Bogor_003976 [WPJ44229.1]
GH20
  Bogor_002221 [WPJ42558.1]
GH23
  Bogor_001284 (BapC) [WPJ41669.1]
  Bogor_001817 [WPJ42163.1]
  Bogor_002830 [WPJ43149.1]
GH23+CBM50+CBM50
  Bogor_004759 [WPJ44964.1]
GH32
  Bogor_000507 [WPJ40955.1]
GH37
  Bogor_000799 (TreA) [WPJ41228.1]
GH39
  Bogor_005081 [WPJ45264.1]
  Bogor_003928 [WPJ44185.1]
GH68
  Bogor_000508 [WPJ40956.1]
GH73
  Bogor_002812 (FlgJ) [WPJ43131.1]
GH77
  Bogor_004706 (MalQ) [WPJ44915.1]
GH79
  Bogor_004696 [WPJ44906.1]
GH87
  Bogor_004868 [WPJ45063.1]
GH92
  Bogor_000167 [WPJ40637.1]
GH102
  Bogor_000582 [WPJ41029.1]
GH103
  Bogor_003506 (MltB) [WPJ43793.1]
GH176
  Bogor_000766 [WPJ41197.1]
GHnc
  Bogor_002786 [WPJ43107.1]
  Bogor_002461 [WPJ42791.1]
  Bogor_004259 (MltG) [WPJ44498.1]
GHnc+GH13
  Bogor_004701 [WPJ44911.1]
GT1
  Bogor_000502 [WPJ40950.1]
  Bogor_000351 [WPJ40807.1]
GT2
  Bogor_000464 [WPJ40915.1]
  Bogor_001340 (BcsA) [WPJ41722.1]
  Bogor_003341 [WPJ43632.1]
  Bogor_004223 [WPJ44462.1]
  Bogor_000353 [WPJ40809.1]
  Bogor_000137 [WPJ40611.1]
  Bogor_000118 [WPJ40593.1]
  Bogor_000504 [WPJ40952.1]
  Bogor_003414 [WPJ43705.1]
  Bogor_000113 [WPJ40589.1]
  Bogor_003343 (fragment) [WPJ43634.1]
  Bogor_004440 [WPJ44669.1]
  Bogor_003340 [WPJ43631.1]
  Bogor_001858 [WPJ42202.1]
GT2+GT2
  Bogor_003342 [WPJ43633.1]
GT4
  Bogor_003412 [WPJ43703.1]
  Bogor_001859 [WPJ42203.1]
  Bogor_002386 [WPJ42720.1]
  Bogor_001954 [WPJ42296.1]
  Bogor_002176 [WPJ42513.1]
  Bogor_004912 [WPJ45105.1]
  Bogor_003409 [WPJ43700.1]
  Bogor_002181 [WPJ42518.1]
  Bogor_001971 [WPJ42313.1]
  Bogor_004249 [WPJ44488.1]
  Bogor_003615 [WPJ43894.1]
  Bogor_001958 [WPJ42300.1]
  Bogor_002173 [WPJ42510.1]
  Bogor_000122 [WPJ40597.1]
GT9
  Bogor_000111 [WPJ40587.1]
  Bogor_001855 (WaaC) [WPJ42199.1]
  Bogor_003221 (WaaF) [WPJ43515.1]
  Bogor_003410 [WPJ43701.1]
  Bogor_003413 [WPJ43704.1]
  Bogor_001777 (WaaC) [WPJ42124.1]
  Bogor_000114 [WPJ40590.1]
GT19
  Bogor_004363 (LpxB) [WPJ44596.1]
GT20
  Bogor_004582 (OtsA) [WPJ44802.1]
  Bogor_003613 (OtsA) [WPJ43892.1]
GT21
  Bogor_002796 (HpnI) [WPJ43117.1]
  Bogor_003625 (HpnI) [WPJ43903.1]
GT28
  Bogor_003011 (MurG) [WPJ43315.1]
GT30
  Bogor_001853 (WaaA) [WPJ42197.1]
GT41
  Bogor_002376 [WPJ42710.1]
GT51
  Bogor_004323 [WPJ44558.1]
  Bogor_000627 [WPJ41065.1]
  Bogor_002121 (MtgA) [WPJ42460.1]
  Bogor_002658 [WPJ42983.1]
  Bogor_000058 [WPJ40534.1]
GT83
  Bogor_004220 [WPJ44459.1]
GT104
  Bogor_003599 (EarP) [WPJ43880.1]
GT107+GT107
  Bogor_002182 [WPJ42519.1]
GT112
  Bogor_000695 [WPJ41130.1]
GT119
  Bogor_003010 (FtsW) [WPJ43314.1]
  Bogor_003089 (RodA) [WPJ43388.1]
GT121
  Bogor_003411 [WPJ43702.1]
CE4
  Bogor_004332 (PuuE) [WPJ44567.1]
CE9
  Bogor_002225 (NagA) [WPJ42562.1]
CE11
  Bogor_002161 [WPJ42498.1]
  Bogor_003018 (LpxC) [WPJ43322.1]
AA10
  Bogor_002355 [WPJ42689.1]
  Bogor_000306 [WPJ40766.1]
CBM13+CBM13+AA5
  Bogor_001419 [WPJ41797.1]
CBM48+GH13
  Bogor_004705 (TreZ) [WPJ44914.1]
  Bogor_004704 (GlgX) [WPJ44913.1]
CBM50
  Bogor_001525 [WPJ41891.1]
  Bogor_004190 [WPJ44431.1]
  Bogor_001149 [WPJ41542.1]
  Bogor_004719 [WPJ44926.1]